Organism: Drosophila melanogaster
EC: 6.2.1.1

Function
Activates acetate so that it can be used for lipid synthesis or for energy generation.

Reactions catalysed
Propinol adenylate + Adenosine triphosphate + Pantetheine <=> Propionyl-CoA + Adenosine monophosphate + Pyrophosphate
Propinol adenylate <=> Propionic acid + Adenosine monophosphate
Caproic acid + Adenosine triphosphate + Coenzyme A => Hexanoyl-CoA + Adenosine monophosphate + Pyrophosphate

Enzyme or complex: Acyl-CoA synthetase short-chain family member 3, mitochondrial (Acetyl-coenzyme A synthetase, AcCoAS, UniProt Q9VP60)